NAD(+) biosynthesis in Tardiphaga robiniae

Class: Cofactor biosynthesis. Proteins placed by automatic annotation (unreviewed entries).

Sub-pathway: iminoaspartate from L-aspartate (dehydrogenase route)
Step 1 of 1: aspartate dehydrogenase (EC 1.4.1.21). Genes: nadX (A4A58_26030, A0A163ZTG3)
  L-aspartate + NAD(+) + H2O = oxaloacetate + NH4(+) + NADH + H(+) [RHEA:11788]
  L-aspartate + NADP(+) + H2O = oxaloacetate + NH4(+) + NADPH + H(+) [RHEA:11784]

Sub-pathway: iminoaspartate from L-aspartate (oxidase route)
Step 1 of 1: L-aspartate oxidase (EC 1.4.3.16). Genes: A4A58_15790 (A0A163XQR3)
  L-aspartate + O2 = iminosuccinate + H2O2 [RHEA:25876]

Sub-pathway: nicotinate D-ribonucleotide from nicotinate
Step 1 of 1: nicotinate phosphoribosyltransferase (EC 6.3.4.21). Genes: pncB (A4A58_20330, A0A164AEY3)
  5-phospho-alpha-D-ribose 1-diphosphate + nicotinate + ATP + H2O = nicotinate beta-D-ribonucleotide + ADP + phosphate + diphosphate [RHEA:36163]

Sub-pathway: quinolinate from iminoaspartate
Step 1 of 1: quinolinate synthase (EC 2.5.1.72). Genes: nadA (A4A58_15785, A0A161SLV2)
  iminosuccinate + dihydroxyacetone phosphate = quinolinate + phosphate + 2 H2O + H(+) [RHEA:25888]

Sub-pathway: nicotinate D-ribonucleotide from quinolinate
Step 1 of 1: nicotinate-nucleotide diphosphorylase (carboxylating) (EC 2.4.2.19). Genes: A4A58_15795 (A0A161QME2)
  nicotinate beta-D-ribonucleotide + CO2 + diphosphate = quinolinate + 5-phospho-alpha-D-ribose 1-diphosphate + 2 H(+) [RHEA:12733]

Sub-pathway: deamido-NAD(+) from nicotinate D-ribonucleotide
Step 1 of 1: nicotinate-nucleotide adenylyltransferase (EC 2.7.7.18). Genes: nadD (A4A58_04585, A0A164B2V8)
  nicotinate beta-D-ribonucleotide + ATP + H(+) = deamido-NAD(+) + diphosphate [RHEA:22860]

Sub-pathway: NAD(+) from deamido-NAD(+) (L-Gln route)
Step 1 of 1: NAD(+) synthase (glutamine-hydrolyzing) (EC 6.3.5.1). Genes: nadE (A4A58_20535, A0A164AFN5)
  deamido-NAD(+) + L-glutamine + ATP + H2O = L-glutamate + AMP + diphosphate + NAD(+) + H(+) [RHEA:24384]

Sub-pathway: NAD(+) from deamido-NAD(+) (ammonia route)
Step 1 of 1: NAD(+) synthase (EC 6.3.1.5). Genes: nadE (A4A58_20785, A0A161R6B2)
  deamido-NAD(+) + NH4(+) + ATP = AMP + diphosphate + NAD(+) + H(+) [RHEA:21188]
